MapMan bin: Lipid metabolism > fatty acid metabolism > endoplasmic reticulum-localized fatty acid elongase (FAE) system > fatty acid elongation complex > enoyl-CoA reductase (ECR)
Species: Glycine max
Database: MapMan bin assignment (MapMan store resource 533)
Identifier: 5.1.6.1.5
Parent bin: Lipid metabolism > fatty acid metabolism > endoplasmic reticulum-localized fatty acid elongase (FAE) system > fatty acid elongation complex

Genes assigned to this bin (2):
- LOC100780327 (very-long-chain enoyl-CoA reductase-like)
- LOC100785393 (trans-2,3-enoyl-CoA reductase-like)
